Novobiocin biosynthesis - Rhodovastum atsumiense
KEGG pathway rap00401
Organism: Rhodovastum atsumiense (Prokaryotes > Bacteria > Alphaproteobacteria > Rhodovastum)
Genes are placed on KEGG's reference pathway by orthology. The organism may not use every step.
Class: Metabolism > Biosynthesis of other secondary metabolites

## Reactions
L-Tyrosine <=> 3-(4-Hydroxyphenyl)pyruvate. L-Tyrosine + 2-Oxoglutarate <=> 3-(4-Hydroxyphenyl)pyruvate + L-Glutamate (R00734, EC 2.6.1.1, 2.6.1.9). Catalysed by aspartate aminotransferase: aatB (RHOA_0391), RHOA_2836, RHOA_2837; histidinol-phosphate aminotransferase: hisC (RHOA_1968), RHOA_2500, hisC (RHOA_5584), RHOA_PA0042.
Prephenate => 3-(4-Hydroxyphenyl)pyruvate. Prephenate + NAD+ <=> 3-(4-Hydroxyphenyl)pyruvate + CO2 + NADH + H+ (R01728, EC 1.3.1.12). Catalysed by cyclohexadieny/prephenate dehydrogenase: RHOA_1969.
